Protein lipoylation via endogenous pathway in Aspergillus ibericus CBS 121593

Class: Protein modification. Proteins placed by automatic annotation (unreviewed entries).

Sub-pathway: protein N(6)-(lipoyl)lysine from octanoyl-[acyl-carrier-protein]
Step 1 of 2: lipoyl(octanoyl) transferase (EC 2.3.1.181). Genes: BO80DRAFT_343595 (A0A395HEZ4)
  octanoyl-[ACP] + L-lysyl-[protein] = N(6)-octanoyl-L-lysyl-[protein] + holo-[ACP] + H(+) [RHEA:17665]
Step 2 of 2: lipoyl synthase (EC 2.8.1.8). Genes: BO80DRAFT_13145 (A0A395HG10)
  [[Fe-S] cluster scaffold protein carrying a second [4Fe-4S](2+) cluster] + N(6)-octanoyl-L-lysyl-[protein] + 2 oxidized [2Fe-2S]-[ferredoxin] + 2 S-adenosyl-L-methionine + 4 H(+) = [[Fe-S] cluster scaffold protein] + N(6)-[(R)-dihydrolipoyl]-L-lysyl-[protein] + 4 Fe(3+) + 2 hydrogen sulfide + 2 5'-deoxyadenosine + 2 L-methionine + 2 reduced [2Fe-2S]-[ferredoxin] [RHEA:16585]
